# Chromatin organisation > DNA methylation > cytosine methylation reader activities > methylation reader (MBD5-6)

Organism: Cucumis sativus
Source: MapMan bin assignment (MapMan store resource 536)

Genes assigned to this bin (1):
- csav3_1g034280

Identifier: 12.5.4.2
Parent bin: Chromatin organisation > DNA methylation > cytosine methylation reader activities
